KBase model GCF_000015305.1: Thiamine metabolism
Organism: Mycolicibacterium vanbaalenii PYR-1
6 reactions and 5 genes.
The model file names no subsystems; reactions are grouped by the subsystem or pathway that their identifiers have in BiGG, VMH, KEGG or MetaCyc, so a group may be only a fragment of its pathway.

1. ATP:4-amino-5-hydroxymethyl-2-methylpyrimidine 5-phosphotransferase (rxn02484_c0), EC 2.7.1.49
   ATP + Toxopyrimidine <=> ADP + H+ + 4-Amino-5-phosphomethyl-2-methylpyrimidine  (cytosol)
   Genes: MVAN_RS03655

2. ATP:4-amino-2-methyl-5-phosphomethylpyrimidine phosphotransferase (rxn03108_c0), EC 2.7.4.7
   ATP + H+ + 4-Amino-5-phosphomethyl-2-methylpyrimidine <=> ADP + 4-Amino-2-methyl-5-diphosphomethylpyrimidine  (cytosol)
   Genes: MVAN_RS03655

3. 2-methyl-4-amino-5-hydroxymethylpyrimidine-diphosphate:4-methyl-5-(2-phosphoethyl)-thiazole 2-methyl-4-aminopyridine-5-methenyltransferase (rxn02305_c0), EC 2.5.1.3
   4-Methyl-5--2-phosphoethyl-thiazole + 4-Amino-2-methyl-5-diphosphomethylpyrimidine <=> PPi + Thiamine phosphate  (cytosol)
   Genes: MVAN_RS03570

4. ATP:thiamin-phosphate phosphotransferase (rxn00438_c0), EC 2.7.4.16
   ATP + H+ + Thiamine phosphate <=> ADP + TPP  (cytosol)
   Genes: MVAN_RS10790

5. glycine oxidase (rxn07295_c0), EC 1.4.3.19
   Glycine => 3 H+ + Iminoglycine  (cytosol)
   Genes: MVAN_RS03575

6. 1-Deoxy-D-xylulose-5-phosphate pyruvate-lyase (carboxylating) (rxn03909_c0), EC 2.2.1.7
   Pyruvate + H+ + Glyceraldehyde3-phosphate => CO2 + 1-deoxy-D-xylulose5-phosphate  (cytosol)
   Genes: MVAN_RS12425